Coenzyme metabolism > lipoic acid biosynthesis
Calamus simplicifolius, MapMan bin assignment (PLAZA 5.0)

Identifier: 7.15
Parent bin: Coenzyme metabolism
Child terms with annotated genes: Coenzyme metabolism > lipoic acid biosynthesis > lipoate synthase (1); Coenzyme metabolism > lipoic acid biosynthesis > lipoyltransferase (3)

Coenzyme metabolism > lipoic acid biosynthesis > lipoate synthase (1):
CALSI_Maker00042479

Coenzyme metabolism > lipoic acid biosynthesis > lipoyltransferase (3):
CALSI_Maker00050413, CALSI_Maker00018446, CALSI_Maker00025269
